# Phosphotransferase system (PTS) - Bradyrhizobium betae
KEGG pathway bbet02060
Organism: Bradyrhizobium betae (Prokaryotes > Bacteria > Alphaproteobacteria > Bradyrhizobium)
Derived from the reference map by orthology, which does not show that the pathway is active here.
Class: Environmental Information Processing > Membrane transport

[Interactions and regulation (reference wiring, genes placed by orthology)]
  F8237_18705 [ptsH] activates F8237_18710 [manXa] by phosphorylation.
  F8237_18710 [manXa] is linked to D-Mannose 6-phosphate (relation type not given).
  D-Mannose is linked to F8237_18710 [manXa] (relation type not given).
  Nitrogen is linked to ptsN (relation type not given).

[Genes]
  F8237_18705: HPr family phosphocarrier protein [K02784]
  F8237_18710: PTS sugar transporter subunit IIA [K02793; EC 2.7.1.191]
  ptsP (F8237_17235): phosphoenolpyruvate--protein phosphotransferase [K08484; EC 2.7.3.9]
  ptsN (F8237_14980): PTS IIA-like nitrogen regulatory protein PtsN [K02806; EC 2.7.1.-]
